Organism: Homo sapiens
Category: Metabolite Pathway / Drug Action

Summary
Tioguanine is an antineoplastic agent from the purine analog class. This drug also has antimetabolite action. Tioguanine is indicated for remission induction and remission consolidation in the treatment of acute nonlymphocytic leukemias. When this drug enters the cells, it competes with hypoxanthine and guanine for the hypoxanthine-guanine phosphoribosyltransferase (HGPRTase) and is itself converted to 6-thioguanilyic acid (TGMP), which reaches high intracellular concentrations at therapeutic doses. TGMP is a cytotoxic agent, it will interfere with the synthesis of guanine nucleotides by inhibiting the glutamine-5-phosphoribosylpyrophosphate aminotransferase (de novo pathway of purine ribonucleotide synthesis) enzyme by pseudofeedback. Furthermore, TGMP also inhibits the conversion of inosinic acid (IMP) to xanthylic acid (XMP) by competition for the enzyme IMP dehydrogenase. Thioguanine nucleotides are incorporated into both the DNA and the RNA. The final result is the sequential blockade of the usage and synthesis of purines, leading to apoptosis in the S phase of the cell cycle. This drug is administered as an oral tablet. An overdose of tioguanine may result in symptoms like nausea, vomiting, malaise, hypotension, and diaphoresis.

Reactions among these elements
1. 5-Phosphoribosylamine + Pyrophosphate + L-Glutamic acid <=> L-Glutamine + Phosphoribosyl pyrophosphate + Water; catalysed by Amidophosphoribosyltransferase (PPAT), amidophosphoribosyl transferase
2. Thioguanine + Phosphoribosyl pyrophosphate => 6-Thioguanosine monophosphate + Pyrophosphate; catalysed by Hypoxanthine-guanine phosphoribosyltransferase (HPRT1)

Proteins
Ras-related C3 botulinum toxin substrate 1 (RAC1, P63000); Amidophosphoribosyltransferase (PPAT, Q06203); Equilibrative nucleoside transporter 1 (SLC29A1, Q99808); Sodium/nucleoside cotransporter 2 (SLC28A2, O43868); Equilibrative nucleoside transporter 2 (SLC29A2, Q14542); Hypoxanthine-guanine phosphoribosyltransferase (HPRT1, P00492)

Compounds and other labels in the diagram
4Fe-4S; 5-Phosphoribosylamine; 6-Thioguanosine monophosphate; amidophosphoribosyltransferase; Apoptosis; Clofarabine; diphosphate; Inhibition; L-Glutamic acid; L-Glutamine; Magnesium; Phosphoribosyl pyrophosphate; Pyrophosphate; Sodium; Thiodeoxyguanosine 5'-diphosphate; Thioguanine; Thioguanosine 5'-diphosphate; Thioguanosine 5'-triphosphate; Triphosphate

References
PMID 29126136, PMID 6400065, PMID 14529546, PMID 14643890, PMID 8986748, PMID 10755314, PMID 12384580, PMID 9435697, PMID 10087507, PMID 14702039, PMID 6300847, PMID 2341149, PMID 7639753, PMID 9396714

Pathway: Tioguanine Action Pathway (SMP0126656, PW128259)